Cysteine Metabolism in Roseovarius lutimaris DSM 28463
Subsystem of EMBL GEMs Roseovarius lutimaris DSM 28463, a genome-scale metabolic model of Roseovarius lutimaris DSM 28463. It holds 10 reactions and 15 genes.
The model file names no subsystems; reactions are grouped by the subsystem or pathway that their identifiers have in BiGG, VMH, KEGG or MetaCyc, so a group may be only a fragment of its pathway.

1. Alanyl aminopeptidase (cys-gly), EC 3.4.13.18
   Cys-Gly + H2O => L-Cysteine + Glycine  (cytosol)
   Genes: WP_092835125.1 or WP_092840106.1 or WP_092842241.1

2. Cysteine Desulfhydrase, EC 4.4.1.8
   L-Cysteine + H2O => Hydrogen sulfide + Ammonium + Pyruvate  (cytosol)
   Genes: WP_092833820.1

3. Cysteine synthase, EC 2.5.1.65
   O-Acetyl-L-serine + Hydrogen sulfide => Acetate + L-Cysteine + H+  (cytosol)
   Genes: WP_092835814.1 or WP_092836933.1

4. Sulfate adenyltransferase, EC 2.7.7.4
   ATP + GTP + H2O + Sulfate => Adenosine 5'-phosphosulfate + GDP + Phosphate + Diphosphate  (cytosol)
   Genes: WP_092837901.1

5. Adenylyl-sulfate kinase, EC 2.7.1.25
   Adenosine 5'-phosphosulfate + ATP => ADP + H+ + 3'-Phosphoadenylyl sulfate  (cytosol)
   Genes: WP_092839914.1

6. Phosphoadenylyl-sulfate reductase (thioredoxin), EC 1.8.4.8
   3'-Phosphoadenylyl sulfate + Reduced thioredoxin => 2 H+ + Adenosine 3',5'-bisphosphate + Sulfite + Oxidized thioredoxin  (cytosol)
   Genes: WP_092833712.1 or WP_092836762.1 or WP_092838149.1

7. 3',5'-bisphosphate nucleotidase, EC 3.1.3.7
   H2O + Adenosine 3',5'-bisphosphate => AMP + Phosphate  (cytosol)
   Genes: WP_092833889.1

8. Phosphoadenylyl-sulfate reductase (glutaredoxin), EC 1.8.4.8
   Glutaredoxin (reduced) + 3'-Phosphoadenylyl sulfate => Glutaredoxin (oxidized) + 2 H+ + Adenosine 3',5'-bisphosphate + Sulfite  (cytosol)
   Genes: WP_092833799.1

9. Serine O-acetyltransferase, EC 2.3.1.30
   Acetyl-CoA + L-Serine <=> O-Acetyl-L-serine + Coenzyme A  (cytosol)
   Genes: WP_092836789.1

10. O-acetyl-L-serine sulfhydrylase, EC 2.5.1.47
   O-Acetyl-L-serine + Thiosulfate => Acetate + S-Sulfo-L-cysteine  (cytosol)
   Genes: WP_092840798.1